# TIMP1
Organism: Sus scrofa
Protein name: Metalloproteinase inhibitor 1

Receptors in cell-cell communication lists:
CD63: listed by ConnectomeDB2025; inferred from the human pair; PMID 16917503
CD74: listed by ConnectomeDB2025; inferred from the human pair; PMID 34391782
ITGB1 (Integrin beta-1): listed by ConnectomeDB2025; inferred from the human pair; PMID 16917503
LRP1: listed by ConnectomeDB2025; inferred from the human pair; PMID 11279011, 32702237